DUMP biosynthesis in Bradyrhizobium sacchari

Class: Pyrimidine metabolism. Proteins placed by automatic annotation (unreviewed entries).

Sub-pathway: dUMP from dCTP (dUTP route)
Step 2 of 2: dUTP diphosphatase (EC 3.6.1.23). Genes: dut (FBZ95_102785, A0A560KDZ0)
  dUTP + H2O = dUMP + diphosphate + H(+) [RHEA:10248]
